Fatty acid biosynthesis in Secundilactobacillus pentosiphilus

Class: Lipid metabolism. Proteins placed by automatic annotation (unreviewed entries).

Member: beta-ketoacyl-[acyl-carrier-protein] synthase III (EC 2.3.1.180). Genes: fabH (IWT140_00317, A0A1Z5ILV3)
  malonyl-[ACP] + acetyl-CoA + H(+) = 3-oxobutanoyl-[ACP] + CO2 + CoA [RHEA:12080]
Member: 3-oxoacyl-[acyl-carrier-protein] reductase (EC 1.1.1.100). Genes: fabG (IWT140_00321, A0A1Z5ILV0)
  a (3R)-hydroxyacyl-[ACP] + NADP(+) = a 3-oxoacyl-[ACP] + NADPH + H(+) [RHEA:17397]
Member: beta-ketoacyl-[acyl-carrier-protein] synthase I (EC 2.3.1.41); beta-ketoacyl-[acyl-carrier-protein] synthase II (EC 2.3.1.179). Genes: fabB (IWT140_00322, A0A1Z5ILT9)
  a fatty acyl-[ACP] + malonyl-[ACP] + H(+) = a 3-oxoacyl-[ACP] + holo-[ACP] + CO2 [RHEA:22836]
  (9Z)-hexadecenoyl-[ACP] + malonyl-[ACP] + H(+) = 3-oxo-(11Z)-octadecenoyl-[ACP] + holo-[ACP] + CO2 [RHEA:55040]
Other members. Genes: accB (IWT140_00323, A0A1Z5ILS8), acpP_2 (IWT140_00360, A0A1Z5IMH5), acpP_1 (IWT140_00318, A0A1Z5IZB0)
